Nitrogen metabolism in Colletotrichum sublineola

Class: Energy metabolism. Proteins placed by automatic annotation (unreviewed entries).

Member: glutamate synthase (NADH) (EC 1.4.1.14). Genes: CSUB01_07451 (A0A066XPX1)
  2 L-glutamate + NAD(+) = L-glutamine + 2-oxoglutarate + NADH + H(+) [RHEA:13753]
